EMBL GEMs Domibacillus enclensis NIO 1016: Inorganic Ion Transport and Metabolism
Organism: Domibacillus enclensis NIO 1016
25 reactions and 17 genes.
The model file names no subsystems; reactions are grouped by the subsystem or pathway that their identifiers have in BiGG, VMH, KEGG or MetaCyc, so a group may be only a fragment of its pathway.

1. Calcium / sodium antiporter (1:1)
   Calcium [cytosol] + Sodium [periplasm] <=> Sodium [cytosol] + Calcium [periplasm]
   Genes: WP_045851068.1

2. Cadmium (+2) transport in via permease (no H+)
   Cadmium [periplasm] => Cadmium [cytosol]
   Genes: WP_045849168.1

3. Chloride transport out via proton antiport (2:1) (periplasm)
   H+ [cytosol] + 2 Chloride [periplasm] => 2 Chloride [cytosol] + H+ [periplasm]

4. Cobalt transport in via permease (no H+)
   Co2+ [periplasm] => Co2+ [cytosol]
   Genes: WP_045849168.1

5. Cuprous Oxidase (Cu+1), EC 1.16.3
   4 Cu+ + 4 H+ + O2 => 4 Cu2+ + 2 H2O  (periplasm)
   Genes: WP_052698562.1

6. Copper transport in via permease (no H+)
   Cu2+ [periplasm] => Cu2+ [cytosol]
   Genes: WP_045849168.1

7. FMNH2-dependent monooxygenase (ethanesulfonate)
   Ethanesulfonate + Reduced FMN + O2 => Acetaldehyde + FMN + H+ + H2O + Sulfite  (cytosol)

8. Iron (II) transport via ABC system (periplasm)
   ATP [cytosol] + H2O [cytosol] + Fe2+ [periplasm] => ADP [cytosol] + Fe2+ [cytosol] + H+ [cytosol] + Phosphate [cytosol]
   Genes: WP_045849798.1 or WP_076496244.1

9. Iron (II) transport in via proton symport (periplasm)
   Fe2+ [periplasm] + H+ [periplasm] => Fe2+ [cytosol] + H+ [cytosol]
   Genes: WP_045851182.1

10. Iron (+2) transport in via permease (no H+)
   Fe2+ [periplasm] => Fe2+ [cytosol]
   Genes: WP_045849168.1

11. Fe-enterobactin transport via ABC system (periplasm), EC 3.6.3.34
   ATP [cytosol] + H2O [cytosol] + Fe-enterobactin [periplasm] => ADP [cytosol] + Fe-enterobactin [cytosol] + H+ [cytosol] + Phosphate [cytosol]

12. Fe-enterobactin reduction (Fe(III)-unloading)
   2 Fe-enterobactin + Reduced FMN => 2 Enterochelin + 2 Fe2+ + FMN + 2 H+  (cytosol)

13. Enterochelin transport (secretion periplasm)
   Enterochelin [periplasm] + H+ [periplasm] => H+ [cytosol] + Enterochelin [extracellular space]

14. Ferroxidase, EC 1.16.3.1
   4 Fe2+ + 4 H+ + O2 => 4 Fe3+ + 2 H2O  (periplasm)
   Genes: WP_052698562.1

15. Iron (III) transport via ABC system (periplasm to cytoplasm), EC 3.6.3.30
   ATP [cytosol] + H2O [cytosol] + Fe3+ [periplasm] => ADP [cytosol] + Fe3+ [cytosol] + H+ [cytosol] + Phosphate [cytosol]
   Genes: WP_045851457.1 and WP_045851458.1 and WP_045851981.1

16. Potassium transport out via proton antiport (periplasm)
   Potassium [cytosol] + H+ [periplasm] => H+ [cytosol] + Potassium [periplasm]
   Genes: WP_045851965.1

17. Magnesium (Mg+2) ABC transporter (ubtake, periplasm), EC 3.6.3.2
   ATP [cytosol] + H2O [cytosol] + Magnesium [periplasm] => ADP [cytosol] + H+ [cytosol] + Magnesium [cytosol] + Phosphate [cytosol]
   Genes: WP_045850285.1 or WP_045850384.1

18. Manganese transport in via permease (no H+)
   Mn2+ [periplasm] => Mn2+ [cytosol]
   Genes: WP_045849168.1

19. Molybdate transport via ABC system (periplasm), EC 3.6.3.29
   ATP [cytosol] + H2O [cytosol] + Molybdate [periplasm] => ADP [cytosol] + H+ [cytosol] + Molybdate [cytosol] + Phosphate [cytosol]
   Genes: WP_045850226.1 and WP_045850227.1 and WP_045850228.1 and WP_045850229.1

20. Sodium transport out via proton antiport (cytoplasm to periplasm)
   Sodium [cytosol] + H+ [periplasm] => H+ [cytosol] + Sodium [periplasm]
   Genes: WP_045851965.1 or WP_045852252.1

21. Ammonia reversible transport (periplasm)
   Ammonium [periplasm] <=> Ammonium [cytosol]
   Genes: none (spontaneous)

22. O2 transport via diffusion (periplasm)
   O2 [periplasm] <=> O2 [cytosol]
   Genes: none (spontaneous)

23. Sulfate transport via ABC system (periplasm), EC 3.6.3.25
   ATP [cytosol] + H2O [cytosol] + Sulfate [periplasm] => ADP [cytosol] + H+ [cytosol] + Phosphate [cytosol] + Sulfate [cytosol]
   Genes: (WP_045850226.1 and WP_045850227.1 and WP_045850228.1 and WP_045850229.1) or (WP_045850226.1 and WP_045850227.1 and WP_045850228.1 and WP_045851981.1)

24. Thiosulfate transport via ABC system (periplasm), EC 3.6.3.25
   ATP [cytosol] + H2O [cytosol] + Thiosulfate [periplasm] => ADP [cytosol] + H+ [cytosol] + Phosphate [cytosol] + Thiosulfate [cytosol]
   Genes: (WP_045850226.1 and WP_045850227.1 and WP_045850228.1 and WP_045850229.1) or (WP_045850226.1 and WP_045850227.1 and WP_045850228.1 and WP_045851981.1)

25. Zinc transport in via permease (no H+)
   Zinc [periplasm] => Zinc [cytosol]
   Genes: WP_045849168.1